Organism: Zobellella endophytica. Proteins placed by automatic annotation (unreviewed entries).

Member: D-alanine--D-alanine ligase (EC 6.3.2.4). Genes: ddl (C7H85_08680, A0A2P7R8X8)
  2 D-alanine + ATP = D-alanyl-D-alanine + ADP + phosphate + H(+) [RHEA:11224]
Member: UDP-N-acetylmuramate dehydrogenase (EC 1.3.1.98). Genes: murB (C7H85_17345, A0A2P7QWN1)
  UDP-N-acetyl-alpha-D-muramate + NADP(+) = UDP-N-acetyl-3-O-(1-carboxyvinyl)-alpha-D-glucosamine + NADPH + H(+) [RHEA:12248]
Member: glutamate racemase (EC 5.1.1.3). Genes: murI (C7H85_11920, A0A2P7R565)
  L-glutamate = D-glutamate [RHEA:12813]
Member: UDP-N-acetylmuramoyl-L-alanine--D-glutamate ligase (EC 6.3.2.9). Genes: murD (C7H85_08700, A0A2P7R900)
  UDP-N-acetyl-alpha-D-muramoyl-L-alanine + D-glutamate + ATP = UDP-N-acetyl-alpha-D-muramoyl-L-alanyl-D-glutamate + ADP + phosphate + H(+) [RHEA:16429]
Member: UDP-N-acetylglucosamine 1-carboxyvinyltransferase (EC 2.5.1.7). Genes: murA (C7H85_08820, A0A2P7R935)
  phosphoenolpyruvate + UDP-N-acetyl-alpha-D-glucosamine = UDP-N-acetyl-3-O-(1-carboxyvinyl)-alpha-D-glucosamine + phosphate [RHEA:18681]
Member: UDP-N-acetylmuramate--L-alanine ligase (EC 6.3.2.8). Genes: murC (C7H85_08685, A0A2P7R8W3)
  UDP-N-acetyl-alpha-D-muramate + L-alanine + ATP = UDP-N-acetyl-alpha-D-muramoyl-L-alanine + ADP + phosphate + H(+) [RHEA:23372]
Member: UDP-N-acetylmuramoyl-L-alanyl-D-glutamate--2,6-diaminopimelate ligase (EC 6.3.2.13). Genes: murE (C7H85_08715, A0A2P7R930)
  UDP-N-acetyl-alpha-D-muramoyl-L-alanyl-D-glutamate + meso-2,6-diaminopimelate + ATP = UDP-N-acetyl-alpha-D-muramoyl-L-alanyl-gamma-D-glutamyl-meso-2,6-diaminopimelate + ADP + phosphate + H(+) [RHEA:23676]
Member: peptidoglycan glycosyltransferase (EC 2.4.99.28). Genes: mrcB (C7H85_17550, A0A2P7QWT6), mrdB (C7H85_12780, A0A2P7R3N9), C7H85_07950 (A0A2P7R8M6), ftsW (C7H85_08695, A0A2P7R8X3), mtgA (C7H85_02665, A0A2P7RC41)
  [GlcNAc-(1->4)-Mur2Ac(oyl-L-Ala-gamma-D-Glu-L-Lys-D-Ala-D-Ala)](n)-di-trans,octa-cis-undecaprenyl diphosphate + beta-D-GlcNAc-(1->4)-Mur2Ac(oyl-L-Ala-gamma-D-Glu-L-Lys-D-Ala-D-Ala)-di-trans,octa-cis-undecaprenyl diphosphate = [GlcNAc-(1->4)-Mur2Ac(oyl-L-Ala-gamma-D-Glu-L-Lys-D-Ala-D-Ala)](n+1)-di-trans,octa-cis-undecaprenyl diphosphate + di-trans,octa-cis-undecaprenyl diphosphate + H(+) [RHEA:23708]
Member: UDP-N-acetylmuramoyl-tripeptide--D-alanyl-D-alanine ligase (EC 6.3.2.10). Genes: murF (C7H85_08710, A0A2P7R902)
  D-alanyl-D-alanine + UDP-N-acetyl-alpha-D-muramoyl-L-alanyl-gamma-D-glutamyl-meso-2,6-diaminopimelate + ATP = UDP-N-acetyl-alpha-D-muramoyl-L-alanyl-gamma-D-glutamyl-meso-2,6-diaminopimeloyl-D-alanyl-D-alanine + ADP + phosphate + H(+) [RHEA:28374]
Member: phospho-N-acetylmuramoyl-pentapeptide-transferase (EC 2.7.8.13). Genes: mraY (C7H85_08705, A0A2P7R914)
  UDP-N-acetyl-alpha-D-muramoyl-L-alanyl-gamma-D-glutamyl-meso-2,6-diaminopimeloyl-D-alanyl-D-alanine + di-trans,octa-cis-undecaprenyl phosphate = di-trans,octa-cis-undecaprenyl diphospho-N-acetyl-alpha-D-muramoyl-L-alanyl-D-glutamyl-meso-2,6-diaminopimeloyl-D-alanyl-D-alanine + UMP [RHEA:28386]
Member: undecaprenyldiphospho-muramoylpentapeptide beta-N-acetylglucosaminyltransferase (EC 2.4.1.227). Genes: murG (C7H85_08690, A0A2P7R8W8)
  di-trans,octa-cis-undecaprenyl diphospho-N-acetyl-alpha-D-muramoyl-L-alanyl-D-glutamyl-meso-2,6-diaminopimeloyl-D-alanyl-D-alanine + UDP-N-acetyl-alpha-D-glucosamine = di-trans,octa-cis-undecaprenyl diphospho-[N-acetyl-alpha-D-glucosaminyl-(1->4)]-N-acetyl-alpha-D-muramoyl-L-alanyl-D-glutamyl-meso-2,6-diaminopimeloyl-D-alanyl-D-alanine + UDP + H(+) [RHEA:31227]
Other members. Genes: mviN (C7H85_16985, A0A2P7QXJ2), C7H85_12765 (A0A2P7R3Q1), mrdA (C7H85_12785, A0A2P7R3Q8), C7H85_12160 (A0A2P7R401), C7H85_10190 (A0A2P7R6J1), ftsI (C7H85_08720, A0A2P7R918), C7H85_04925 (A0A2P7RD77)

Pathway: peptidoglycan biosynthesis (cell wall biogenesis) in Zobellella endophytica.
